Heme O biosynthesis in Ferroplasma acidarmanus Fer1

Class: Porphyrin-containing compound metabolism. Proteins placed by automatic annotation (unreviewed entries).

Sub-pathway: heme O from protoheme
Step 1 of 1: heme o synthase (EC 2.5.1.141). Genes: ctaB (FACI_IFERC00001G1131, S0AQ89), ctaB (FACI_IFERC00001G1187, S0AQX2)
  heme b + (2E,6E)-farnesyl diphosphate + H2O = Fe(II)-heme o + diphosphate [RHEA:28070]
